Galactose metabolism - Aeromicrobium senzhongii
KEGG pathway asez00052
Organism: Aeromicrobium senzhongii (Prokaryotes > Bacteria > Actinomycetota > Aeromicrobium)
Derived from the reference map by orthology, which does not show that the pathway is active here.
Class: Metabolism > Carbohydrate metabolism

## UDP-Galf biosynthesis, UDP-Glc => UDP-Galf (module M01004, complete in this genome)
1. UDP-glucose <=> UDP-alpha-D-galactose (R00291, EC 5.1.3.2). Catalysed by UDP-glucose 4-epimerase: H9L21_01870, galE (H9L21_06260).
2. UDP-alpha-D-galactose <=> UDP-alpha-D-galactofuranose (R00505, EC 5.4.99.9). Catalysed by UDP-galactopyranose mutase: glf (H9L21_04865).

## Further reactions
- alpha-D-Galactose => alpha-D-Galactose 1-phosphate. ATP + alpha-D-Galactose <=> ADP + alpha-D-Galactose 1-phosphate (R01092, EC 2.7.1.6). Catalysed by galactokinase: galK (H9L21_12775).
- D-Tagatose 6-phosphate <=> D-Tagatose 1,6-bisphosphate. D-Tagatose 6-phosphate + ATP <=> D-Tagatose 1,6-bisphosphate + ADP (R03236, EC 2.7.1.11). Catalysed by 6-phosphofructokinase 1: H9L21_14440.
- D-Tagatose 6-phosphate <=> D-Tagatose 1,6-bisphosphate. CTP + D-Tagatose 6-phosphate <=> CDP + D-Tagatose 1,6-bisphosphate (R03237, EC 2.7.1.11). Catalysed by 6-phosphofructokinase 1: H9L21_14440.
- D-Tagatose 6-phosphate <=> D-Tagatose 1,6-bisphosphate. UTP + D-Tagatose 6-phosphate <=> UDP + D-Tagatose 1,6-bisphosphate (R03238, EC 2.7.1.11). Catalysed by 6-phosphofructokinase 1: H9L21_14440.
- D-Tagatose 6-phosphate <=> D-Tagatose 1,6-bisphosphate. ITP + D-Tagatose 6-phosphate <=> IDP + D-Tagatose 1,6-bisphosphate (R03239, EC 2.7.1.11). Catalysed by 6-phosphofructokinase 1: H9L21_14440.
- alpha-D-Glucose <=> alpha-D-Glucose 6-phosphate. ATP + alpha-D-Glucose <=> ADP + alpha-D-Glucose 6-phosphate (R01786, EC 2.7.1.2). Catalysed by glucokinase: H9L21_05915.
- Sucrose => D-Glucose + D-Fructose. Sucrose + H2O <=> D-Fructose + D-Glucose (R00801, EC 3.2.1.20). Catalysed by alpha-glucosidase: H9L21_03725.
- D-Glucose 1-phosphate <=> UDP-glucose. UTP + D-Glucose 1-phosphate <=> Diphosphate + UDP-glucose (R00289, EC 2.7.7.9). Catalysed by UTP--glucose-1-phosphate uridylyltransferase: H9L21_03110.
- D-Glucose 1-phosphate <=> alpha-D-Glucose 6-phosphate (R00959, EC 5.4.2.2). Catalysed by phosphoglucomutase: H9L21_01610.

## Modules complete in this genome
- UDP-Galf biosynthesis, UDP-Glc => UDP-Galf (M01004)
